L-alanine degradation via dehydrogenase pathway in Streptomyces hainanensis

Class: Amino-acid degradation. Proteins placed by automatic annotation (unreviewed entries).

Sub-pathway: NH(3) and pyruvate from L-alanine
Step 1 of 1: alanine dehydrogenase (EC 1.4.1.1). Genes: ald (E1283_31840, A0A4R4SK94)
  L-alanine + NAD(+) + H2O = pyruvate + NH4(+) + NADH + H(+) [RHEA:18405]
